Organism: Mus musculus (translated from human by orthology)

Regulation collected from pathway and interaction resources:
1. Prkaca (cAMP-dependent protein kinase catalytic subunit alpha) inhibits (majority of sources) or activates [this gene product] [HPRD, HPRD-phos, PhosphoNetworks, PhosphoPoint, PhosphoSite, SIGNOR, Wang, iPTMnet, phosphoELM; PMID 18669648, 20068231, 9407077]
2. Csnk2a1 (Casein kinase II subunit alpha) activates [this gene product] [HPRD, PhosphoPoint, PhosphoSite, SIGNOR, iPTMnet, phosphoELM; PMID 9407077]
3. Csnk2a2 (Casein kinase II subunit alpha') activates [this gene product] [HPRD, PhosphoPoint, PhosphoSite, SIGNOR, iPTMnet, phosphoELM; PMID 9407077]
4. Lyn (Tyrosine-protein kinase Lyn) inhibits [this gene product] [HPRD, InnateDB, PhosphoNetworks, PhosphoPoint, PhosphoSite, SIGNOR, dbPTM, iPTMnet, phosphoELM; PMID 11104670]
5. Melk (Maternal embryonic leucine zipper kinase) acts on [this gene product] [HPRD, PhosphoPoint; PMID 16216881]
6. Signalling regulators without a cited paper, each activates [this gene product]: Bub1, Csnk1e, Dyrk2, Frk, Raf1, Riok1, Rps6kb1, Tnni3k, Wee1 [PhosphoNetworks, Wang]; Camkk1, Clk2, Eef2k, Rps6ka2, Stk16, Syk, Tyk2 [Wang]
7. Signalling regulators without a cited paper, each acts on [this gene product]: Prkx [HPRD, PhosphoSite, phosphoELM]
8. Pou5f1 (POU domain, class 5, transcription factor 1) induces transcription of [this gene product] [ExTRI, NTNU.Curated; PMID 23307555]
9. Phosphorylation at Tyr124 by Lyn [KEA; PMID 11104670]
10. Phosphorylation at Thr161 by Csnk2a2 [HPRD, KEA, SIGNOR, phosphoELM; PMID 9407077]; Csnk2a1 [HPRD, KEA, SIGNOR, phosphoELM; PMID 9407077]
11. Phosphorylation at Ser178 by Prkaca [HPRD, KEA, PhosphoSite, SIGNOR, phosphoELM; PMID 18669648, 20068231, 9407077]; Prkx [HPRD, PhosphoSite, phosphoELM]
12. Phosphorylation at Ser199 by Prkaca [HPRD, KEA, PhosphoNetworks, PhosphoSite, SIGNOR, phosphoELM; PMID 9407077]; Prkx [HPRD, PhosphoSite, phosphoELM]
13. Phosphorylation at Ser204 by Csnk2a2 [HPRD, KEA, SIGNOR, phosphoELM; PMID 9407077]; Csnk2a1 [HPRD, KEA, SIGNOR, phosphoELM; PMID 9407077]
14. Phosphorylation at Tyr264 by Lyn [HPRD, KEA, SIGNOR, dbPTM, phosphoELM; PMID 11104670]
15. Phosphorylation at Tyr335 by Lyn [HPRD, KEA, PhosphoNetworks, PhosphoSite, SIGNOR, phosphoELM; PMID 11104670]
16. Binding partners, no direction known: Cdc5l [DOMINO, HPRD, Lit-BM-17, SPIKE; PMID 10827081, 16189514]; Crmp1 [HPRD, SPIKE; PMID 16169070]; Eed [HINT, HPRD; PMID 12788942, 17804093]; Erg28 [HPRD, SPIKE; PMID 16169070]; Gbp2 [HPRD, SPIKE; PMID 16169070]; Gbp2b [HPRD, SPIKE; PMID 16169070]; Ppp1cb [HINT, IntAct, SPIKE; PMID 17353931, 26496610, 27880917, 28330616, 33961781, 17145710]; Ppp1cc [BioGRID, HINT, HPRD, HuRI, Lit-BM-17; PMID 11104670, 21382349, 23080069, 24366813, 26496610, 28330616, 33961781, 7499293, 20516061, 26186194]; Setdb1 [HPRD, SPIKE; PMID 16169070]; Stc2 [HPRD, SPIKE; PMID 16169070]

Target: Ppp1r8
Identifier: Q8R3G1
Protein name: Nuclear inhibitor of protein phosphatase 1